EMBL GEMs Micromonospora coxensis DSM 45161: PHAs Metabolism
Organism: Micromonospora coxensis DSM 45161
8 reactions and 1 gene.
The model file names no subsystems; reactions are grouped by the subsystem or pathway that their identifiers have in BiGG, VMH, KEGG or MetaCyc, so a group may be only a fragment of its pathway.

1. 3 Hydroxyacyl ACPCoA Transacylase
   (R)-3-Hydroxydodecanoyl-[acyl-carrier protein] + CoA <-> Acyl carrier protein + (R)-3-Hydroxydodecanoyl-CoA  (cytosol)

2. 3 Hydroxyacyl ACPCoA Transacylase
   (R)-3-Hydroxytetradecanoyl-[acyl-carrier protein] + CoA <-> Acyl carrier protein + (R)-3-hydroxytetradecanoyl-coa  (cytosol)

3. 3 Hydroxyacyl ACPCoA Transacylase
   (R)-3-Hydroxyhexanoyl-[acyl-carrier protein] + CoA <-> Acyl carrier protein + (R)-Hydroxyhexanoyl-CoA  (cytosol)

4. 3 Hydroxyacyl ACPCoA Transacylase
   (R)-3-Hydroxyoctanoyl-[acyl-carrier protein] + CoA <-> Acyl carrier protein + (R)-Hydroxyoctanoyl-CoA  (cytosol)

5. 3R  3 Hydroxyacyl CoANADP oxidoreductase, EC 1.1.1.36
   3-Oxooctanoyl-CoA + H+ + NADPH <-> NADP+ + (R)-Hydroxyoctanoyl-CoA  (cytosol)
   Genes: WP_088975845.1

6. 3R  3 Hydroxyacyl CoANADP oxidoreductase, EC 1.1.1.36
   3-Oxohexanoyl-CoA + H+ + NADPH <-> NADP+ + (R)-Hydroxyhexanoyl-CoA  (cytosol)
   Genes: WP_088975845.1

7. 3R  3 Hydroxyacyl CoANADP oxidoreductase, EC 1.1.1.36
   3-Oxotetradecanoyl-CoA + H+ + NADPH <-> NADP+ + (R)-3-hydroxytetradecanoyl-coa  (cytosol)
   Genes: WP_088975845.1

8. R  Hydroxyacyl CoANADP oxidoreductase
   3-Oxododecanoyl-CoA + H+ + NADPH <-> NADP+ + (R)-3-Hydroxydodecanoyl-CoA  (cytosol)
   Genes: WP_088975845.1